L-serine biosynthesis in Gibbsiella quercinecans

Class: Amino-acid biosynthesis. Proteins placed by automatic annotation (unreviewed entries).

Sub-pathway: L-serine from 3-phospho-D-glycerate
Step 1 of 3: phosphoglycerate dehydrogenase (EC 1.1.1.95); 2-oxoglutarate reductase (EC 1.1.1.399). Genes: AWC35_16165 (A0A250B3C4)
  (2R)-3-phosphoglycerate + NAD(+) = 3-phosphooxypyruvate + NADH + H(+) [RHEA:12641]
  (R)-2-hydroxyglutarate + NAD(+) = 2-oxoglutarate + NADH + H(+) [RHEA:49612]
Step 2 of 3: phosphoserine transaminase (EC 2.6.1.52). Genes: AWC35_16425 (A0A250B3P7), serC (AWC35_20170, A0A250B5T1)
  O-phospho-L-serine + 2-oxoglutarate = 3-phosphooxypyruvate + L-glutamate [RHEA:14329]
  4-(phosphooxy)-L-threonine + 2-oxoglutarate = (R)-3-hydroxy-2-oxo-4-phosphooxybutanoate + L-glutamate [RHEA:16573]
Step 3 of 3: phosphoserine phosphatase (EC 3.1.3.3). Genes: serB (AWC35_08940, A0A250AZP6)
  O-phospho-D-serine + H2O = D-serine + phosphate [RHEA:24873]
  O-phospho-L-serine + H2O = L-serine + phosphate [RHEA:21208]
